GMP biosynthesis in Streptomyces ferrugineus

Class: Purine metabolism. Proteins placed by automatic annotation (unreviewed entries).

Sub-pathway: GMP from XMP (L-Gln route)
Step 1 of 1: GMP synthase (glutamine-hydrolyzing) (EC 6.3.5.2). Genes: guaA (IM697_40175, A0A7M2SL27)
  XMP + L-glutamine + ATP + H2O = GMP + L-glutamate + AMP + diphosphate + 2 H(+) [RHEA:11680]
